Organism: Paraburkholderia lycopersici. Proteins placed by automatic annotation (unreviewed entries).

Member: D-alanine--D-alanine ligase (EC 6.3.2.4). Genes: ddl (SAMN05421548_12975, A0A1G6Z408)
  2 D-alanine + ATP = D-alanyl-D-alanine + ADP + phosphate + H(+) [RHEA:11224]
Member: UDP-N-acetylmuramate dehydrogenase (EC 1.3.1.98). Genes: murB (SAMN05421548_10164, A0A1G6GL02)
  UDP-N-acetyl-alpha-D-muramate + NADP(+) = UDP-N-acetyl-3-O-(1-carboxyvinyl)-alpha-D-glucosamine + NADPH + H(+) [RHEA:12248]
Member: glutamate racemase (EC 5.1.1.3). Genes: murI (SAMN05421548_1436, A0A1G7C5B8)
  L-glutamate = D-glutamate [RHEA:12813]
Member: UDP-N-acetylmuramoyl-L-alanine--D-glutamate ligase (EC 6.3.2.9). Genes: murD (SAMN05421548_12979, A0A1G6Z695)
  UDP-N-acetyl-alpha-D-muramoyl-L-alanine + D-glutamate + ATP = UDP-N-acetyl-alpha-D-muramoyl-L-alanyl-D-glutamate + ADP + phosphate + H(+) [RHEA:16429]
Member: UDP-N-acetylglucosamine 1-carboxyvinyltransferase (EC 2.5.1.7). Genes: murA (SAMN05421548_12729, A0A1G6Y8I6)
  phosphoenolpyruvate + UDP-N-acetyl-alpha-D-glucosamine = UDP-N-acetyl-3-O-(1-carboxyvinyl)-alpha-D-glucosamine + phosphate [RHEA:18681]
Member: UDP-N-acetylmuramate--L-alanine ligase (EC 6.3.2.8). Genes: murC (SAMN05421548_12976, A0A1G6Z459)
  UDP-N-acetyl-alpha-D-muramate + L-alanine + ATP = UDP-N-acetyl-alpha-D-muramoyl-L-alanine + ADP + phosphate + H(+) [RHEA:23372]
Member: UDP-N-acetylmuramoyl-L-alanyl-D-glutamate--2,6-diaminopimelate ligase (EC 6.3.2.13). Genes: murE (SAMN05421548_12982, A0A1G6Z4J0)
  UDP-N-acetyl-alpha-D-muramoyl-L-alanyl-D-glutamate + meso-2,6-diaminopimelate + ATP = UDP-N-acetyl-alpha-D-muramoyl-L-alanyl-gamma-D-glutamyl-meso-2,6-diaminopimelate + ADP + phosphate + H(+) [RHEA:23676]
Member: peptidoglycan glycosyltransferase (EC 2.4.99.28). Genes: mrdB (SAMN05421548_101555, A0A1G6H238), SAMN05421548_11973 (A0A1G6UNX8), SAMN05421548_12762 (A0A1G6Y9R1), mtgA (SAMN05421548_1293, A0A1G6YXQ3), ftsW (SAMN05421548_12978, A0A1G6Z6F8), SAMN05421548_13628 (A0A1G7AXK3)
  [GlcNAc-(1->4)-Mur2Ac(oyl-L-Ala-gamma-D-Glu-L-Lys-D-Ala-D-Ala)](n)-di-trans,octa-cis-undecaprenyl diphosphate + beta-D-GlcNAc-(1->4)-Mur2Ac(oyl-L-Ala-gamma-D-Glu-L-Lys-D-Ala-D-Ala)-di-trans,octa-cis-undecaprenyl diphosphate = [GlcNAc-(1->4)-Mur2Ac(oyl-L-Ala-gamma-D-Glu-L-Lys-D-Ala-D-Ala)](n+1)-di-trans,octa-cis-undecaprenyl diphosphate + di-trans,octa-cis-undecaprenyl diphosphate + H(+) [RHEA:23708]
Member: UDP-N-acetylmuramoyl-tripeptide--D-alanyl-D-alanine ligase (EC 6.3.2.10). Genes: murF (SAMN05421548_12981, A0A1G6Z4K1)
  D-alanyl-D-alanine + UDP-N-acetyl-alpha-D-muramoyl-L-alanyl-gamma-D-glutamyl-meso-2,6-diaminopimelate + ATP = UDP-N-acetyl-alpha-D-muramoyl-L-alanyl-gamma-D-glutamyl-meso-2,6-diaminopimeloyl-D-alanyl-D-alanine + ADP + phosphate + H(+) [RHEA:28374]
Member: phospho-N-acetylmuramoyl-pentapeptide-transferase (EC 2.7.8.13). Genes: mraY (SAMN05421548_12980, A0A1G6Z4F0)
  UDP-N-acetyl-alpha-D-muramoyl-L-alanyl-gamma-D-glutamyl-meso-2,6-diaminopimeloyl-D-alanyl-D-alanine + di-trans,octa-cis-undecaprenyl phosphate = di-trans,octa-cis-undecaprenyl diphospho-N-acetyl-alpha-D-muramoyl-L-alanyl-D-glutamyl-meso-2,6-diaminopimeloyl-D-alanyl-D-alanine + UMP [RHEA:28386]
Member: undecaprenyldiphospho-muramoylpentapeptide beta-N-acetylglucosaminyltransferase (EC 2.4.1.227). Genes: murG (SAMN05421548_12977, A0A1G6Z638)
  di-trans,octa-cis-undecaprenyl diphospho-N-acetyl-alpha-D-muramoyl-L-alanyl-D-glutamyl-meso-2,6-diaminopimeloyl-D-alanyl-D-alanine + UDP-N-acetyl-alpha-D-glucosamine = di-trans,octa-cis-undecaprenyl diphospho-[N-acetyl-alpha-D-glucosaminyl-(1->4)]-N-acetyl-alpha-D-muramoyl-L-alanyl-D-glutamyl-meso-2,6-diaminopimeloyl-D-alanyl-D-alanine + UDP + H(+) [RHEA:31227]
Other members. Genes: SAMN05421548_101401 (A0A1G6GW14), mrdA (SAMN05421548_101554, A0A1G6H1C6), murJ (SAMN05421548_105168, A0A1G6KBT6), ftsI (SAMN05421548_12983, A0A1G6Z4R2), ftsI (SAMN05421548_13158, A0A1G6ZS21)

Pathway: peptidoglycan biosynthesis (cell wall biogenesis) in Paraburkholderia lycopersici.
